# Photosynthesis > photophosphorylation > photosystem II > photosynthetic acclimation > acclimation factor activities > light-responsive regulatory protein (SEP)

Organism: Helianthus annuus
Source: MapMan bin assignment (PLAZA 5.0)

Genes assigned to this bin (4):
HanXRQChr14g0460741, HanXRQChr05g0136491, HanXRQChr14g0446291, HanXRQChr03g0070281

Identifier: 1.1.1.5.5.3
Parent bin: Photosynthesis > photophosphorylation > photosystem II > photosynthetic acclimation > acclimation factor activities
